Organism: Arabidopsis thaliana
Source: PlantRegMap

Targets from ChIP-seq or literature (1):
IKU2

Regulon: WRKY10 targets
Transcription factor gene: AT1G55600
